MapMan bin: Cell cycle organisation > DNA replication > elongation > DNA-tracking platform > PCNA sliding clamp loader complex > component RFC3
Species: Zoysia japonica ssp. nagirizaki
Database: MapMan bin assignment (PLAZA 5.0)
Identifier: 13.2.3.4.2.3
Parent bin: Cell cycle organisation > DNA replication > elongation > DNA-tracking platform > PCNA sliding clamp loader complex

Genes assigned to this bin (1):
- Zjn_sc00013.1.g06780.1.sm.mkhc
